DUMP biosynthesis in Rhizobium grahamii CCGE 502

Class: Pyrimidine metabolism. Proteins placed by automatic annotation (unreviewed entries).

Sub-pathway: dUMP from dCTP (dUTP route)
Step 2 of 2: dUTP diphosphatase (EC 3.6.1.23). Genes: dut (RGCCGE502_01756, S3HPX7)
  dUTP + H2O = dUMP + diphosphate + H(+) [RHEA:10248]
